Medtr4g123040 targets
Medicago truncatula, PlantRegMap

Method: promoter motif matches that lie in conserved elements or pass the FunTFBS conservation filter

Targets with a functional binding site (FunTFBS) (41):
Medtr1g035760 Medtr1g050730 Medtr1g089300 Medtr1g105895 Medtr1g115790 Medtr3g010170 Medtr3g019030 Medtr3g019920 Medtr3g054290 Medtr3g072690 Medtr3g073880 Medtr3g075240 Medtr3g092830 Medtr3g101210 Medtr4g007380 Medtr4g007390 Medtr4g029630 Medtr4g057515 Medtr4g068670 Medtr4g094368 Medtr4g107230 Medtr5g075160 Medtr6g015455 Medtr6g022580 Medtr6g022590
Medtr6g088340 Medtr7g007080 Medtr7g057390 Medtr7g090570 Medtr7g091420 Medtr7g114360 Medtr8g022750 Medtr8g028095 Medtr8g036110 Medtr8g062337 Medtr8g072340 Medtr8g072350 Medtr8g076660 Medtr8g088720 Medtr8g101230 Medtr8g432510

Targets with a motif in a conserved element (100):
Medtr0082s0090, Medtr6g016590, Medtr1g099630, Medtr1g075990, Medtr7g081640, Medtr2g044020, Medtr4g062080, Medtr8g079790, Medtr6g012970, Medtr4g064210, Medtr4g064220, Medtr4g125015, Medtr1g111150, Medtr0082s0100, Medtr2g076060, Medtr6g075040, Medtr8g036060, Medtr3g090040, Medtr8g037075, Medtr1g043290, Medtr7g405730, Medtr8g086550, Medtr2g025700, Medtr4g133450, Medtr6g089780,
Medtr7g045280, Medtr4g115580, Medtr4g122610, Medtr2g022150, Medtr2g082650, Medtr7g052380, Medtr4g059910, Medtr0049s0070, Medtr7g063220, Medtr1g106530, Medtr6g024235, Medtr4g104620, Medtr4g124590, Medtr6g029330, Medtr1g116260, Medtr3g097240, Medtr6g065790, Medtr0519s0010, Medtr3g436390, Medtr3g067980, Medtr2g006020, Medtr7g451290, Medtr5g014370, Medtr2g086020, Medtr3g098530,
Medtr4g052780, Medtr6g060000, Medtr6g074870, Medtr6g093010, Medtr1g107145, Medtr8g103550, Medtr0024s0130, Medtr7g010210, Medtr3g006520, Medtr0197s0010, Medtr4g133620, Medtr5g026320, Medtr7g025530, Medtr8g099800, Medtr6g071040, Medtr5g068830, Medtr7g074130, Medtr2g026565, Medtr5g016510, Medtr3g063110, Medtr1g072580, Medtr1g053715, Medtr4g089025, Medtr3g072390, Medtr3g449770,
Medtr6g036477, Medtr7g011710, Medtr2g449800, Medtr7g028755, Medtr7g108925, Medtr8g089895, Medtr1g044730, Medtr4g094982, Medtr8g096460, Medtr7g114310, Medtr6g017150, Medtr2g037850, Medtr3g109040, Medtr8g009750, Medtr1g071720, Medtr2g089460, Medtr2g075820, Medtr5g034840, Medtr4g059920, Medtr4g037305, Medtr8g076510, Medtr1g053785, Medtr4g060950, Medtr5g010000, Medtr5g088930
